Galactose metabolism in Aristophania vespae

Class: Carbohydrate metabolism. Proteins placed by automatic annotation (unreviewed entries).

Member: UDP-glucose 4-epimerase (EC 5.1.3.2). Genes: galE (GT348_04125, A0A6P1NIS3)
  UDP-alpha-D-glucose = UDP-alpha-D-galactose [RHEA:22168]
